# Multi-process regulation > phosphatidylinositol and inositol phosphate system > biosynthesis > phosphatidylinositol kinase activities > phosphatidylinositol 4-kinase activities > phosphatidylinositol 4-kinase (PI4K-gamma)

Organism: Lactuca sativa
Source: MapMan bin assignment (PLAZA 5.0)

Genes assigned to this bin (8):
Lsat_1_v5_gn_6_83780, Lsat_1_v5_gn_3_140280, Lsat_1_v5_gn_4_21041, Lsat_1_v5_gn_8_36901, Lsat_1_v5_gn_3_106581, Lsat_1_v5_gn_7_1081, Lsat_1_v5_gn_8_83920, Lsat_1_v5_gn_1_14841

Identifier: 27.5.1.4.2.3
Parent bin: Multi-process regulation > phosphatidylinositol and inositol phosphate system > biosynthesis > phosphatidylinositol kinase activities > phosphatidylinositol 4-kinase activities
